ErbB signaling pathway - Megalobrama amblycephala (Wuchang bream)
KEGG pathway mamb04012
Organism: Megalobrama amblycephala (Wuchang bream) (Eukaryotes > Animals > Fishes > Cypriniformes)
Derived from the reference map by orthology, which does not show that the pathway is active here.
Class: Environmental Information Processing > Signal transduction

## Interactions and regulation (reference wiring, genes placed by orthology)
- egf activates egfra/125257816 [EGFR].
- egfra/125257816 [EGFR] activates plcg1/plcg2, stat5b/stat5a, crk/crkl and shc1/shc2/shc3 by phosphorylation.
- egfra/125257816 [EGFR] activates src and grb2b/grb2a.
- plcg1/plcg2 is linked to camk2a group (camk2a, camk2g1, camk2b2, camk2d1, camk2b1, camk2d2, camk2g2) via D-myo-Inositol 1,4,5-trisphosphate.
- plcg1/plcg2 is linked to prkcab group (prkcab, prkcaa, prkcbb, prkcba, prkcg) via Diacylglycerol.
- src activates ptk2ab/ptk2aa by phosphorylation.
- crk/crkl activates abl1/abl2.
- shc1/shc2/shc3 activates grb2b/grb2a.
- grb2b/grb2a activates sos1/sos2.
- sos1/sos2 activates hrasa group (hrasa, hrasb, kras, nras, zgc:55558).
- hrasa group activates braf group (braf, raf1b, raf1a, araf).
- braf group activates map2k1/map2k2b/map2k2a by phosphorylation.
- map2k1/map2k2b/map2k2a activates mapk1/mapk3 by phosphorylation.
- mapk1/mapk3 activates mycb/myca and elk1 by phosphorylation.
- grb2b/grb2a activates gab1.
- gab1 activates pik3cb group (pik3cb, pik3ca, pik3cd, pik3r3a, pik3r2, pik3r1, pik3r3b, zgc:158659).
- pik3cb group is linked to akt2 group (akt2, akt2l, akt1, akt3b, akt3a, 125278141 [AKT]) via Phosphatidylinositol-3,4,5-trisphosphate.
- akt2 group activates mtor by phosphorylation.
- akt2 group inhibits bada/125264027 [BAD]/125264575 [BAD], gsk3ba/gsk3bb, cdkn1ba/cdkn1bb and cdkn1d/cdkn1a by phosphorylation.
- mtor activates rps6kb1b/rps6kb1a by phosphorylation.
- mtor inhibits eif4ebp1 by phosphorylation.
- egfra/125257816 [EGFR] activates plcg1/plcg2, cbl/cblb/125248821 [CBL], stat5b/stat5a and crk/crkl by phosphorylation.
- egfra/125257816 [EGFR] activates src and grb2b/grb2a.
- egfra/125257816 [EGFR] acts indirectly on nck1a group (nck1a, nck1b, nck2a, nck2b).
- nck1a group activates pak1 group (pak1, pak2a, pak2b, pak4, pak5, pak6b, 125267742 [PAK3], 125269271 [PAK6]).
- pak1 group acts indirectly on map2k4b/map2k4a/map2k7.
- map2k4b/map2k4a/map2k7 activates mapk9 group (mapk9, mapk10, mapk8b, mapk8a) by phosphorylation.
- mapk9 group activates june/jun and elk1 by phosphorylation.
- tgfa activates egfra/125257816 [EGFR].
- btc activates egfra/125257816 [EGFR] and erbb4b/erbb4a/si:ch73-383l1.1.
- erbb4b/erbb4a/si:ch73-383l1.1 activates shc1/shc2/shc3 by phosphorylation.
- erbb4b/erbb4a/si:ch73-383l1.1 activates grb2b/grb2a and pik3cb group.
- erbb4b/erbb4a/si:ch73-383l1.1 activates stat5b/stat5a by phosphorylation.
- hbegfb/hbegfa activates egfra/125257816 [EGFR] and erbb4b/erbb4a/si:ch73-383l1.1.
- erbb2 activates shc1/shc2/shc3 by phosphorylation.
- erbb2 activates grb2b/grb2a.
- nrg1 activates erbb3b/erbb3a and erbb4b/erbb4a/si:ch73-383l1.1.
- erbb3b/erbb3a activates pik3cb group.
- nrg2a/nrg2b activates erbb3b/erbb3a and erbb4b/erbb4a/si:ch73-383l1.1.
- The complex of erbb3b/erbb3a + erbb2 activates shc1/shc2/shc3 by phosphorylation.
- The complex of erbb3b/erbb3a + erbb2 activates grb2b/grb2a.
- nrg3b/125276803 [NRG3] activates erbb4b/erbb4a/si:ch73-383l1.1.
- 125246542 [NRG4] activates erbb4b/erbb4a/si:ch73-383l1.1.
- The complex of erbb4b/erbb4a/si:ch73-383l1.1 + erbb2 activates shc1/shc2/shc3 by phosphorylation.
- The complex of erbb4b/erbb4a/si:ch73-383l1.1 + erbb2 activates grb2b/grb2a and pik3cb group.

## Genes
- pik3cb (125248809): phosphatidylinositol 4,5-bisphosphate 3-kinase catalytic subunit beta isoform isoform X1 [K00922; EC 2.7.1.153]
- pik3ca (125256148): phosphatidylinositol 4,5-bisphosphate 3-kinase catalytic subunit alpha isoform [K00922; EC 2.7.1.153]
- zgc:158659 (125259868): phosphatidylinositol 4,5-bisphosphate 3-kinase catalytic subunit alpha isoform [K00922; EC 2.7.1.153]
- pik3cd (125259888): phosphatidylinositol 4,5-bisphosphate 3-kinase catalytic subunit delta isoform [K00922; EC 2.7.1.153]
- plcg1 (125260147): 1-phosphatidylinositol 4,5-bisphosphate phosphodiesterase gamma-1 isoform X1 [K01116; EC 3.1.4.11]
- bada (125252459): uncharacterized protein bada [K02158]
- 125264027: LOW QUALITY PROTEIN: bcl2-associated agonist of cell death-like [K02158]
- 125264575: bcl2-associated agonist of cell death-like [K02158]
- pik3r3a (125250270): phosphoinositide-3-kinase, regulatory subunit 3a (gamma) [K02649]
- pik3r2 (125250735): phosphatidylinositol 3-kinase regulatory subunit beta [K02649]
- pik3r1 (125267879): phosphatidylinositol 3-kinase regulatory subunit alpha isoform X1 [K02649]
- pik3r3b (125273996): phosphoinositide-3-kinase, regulatory subunit 3b (gamma) isoform X1 [K02649]
- prkcab (125268438): protein kinase C alpha type isoform X1 [K02677; EC 2.7.11.13]
- prkcaa (125274046): protein kinase C, alpha, a isoform X1 [K02677; EC 2.7.11.13]
- hrasa (125247376): HRas proto-oncogene, GTPase a [K02833]
- hrasb (125265127): HRas proto-oncogene, GTPase b [K02833]
- gsk3ba (125269959): glycogen synthase kinase-3 beta isoform X1 [K03083; EC 2.7.11.26]
- gsk3bb (125271949): glycogen synthase kinase 3 beta, genome duplicate b [K03083; EC 2.7.11.26]
- sos1 (125274479): son of sevenless homolog 1 isoform X1 [K03099]
- sos2 (125277302): son of sevenless homolog 2 [K03099]
- egf (125259410): pro-epidermal growth factor [K04357]
- egfra (125250587): epidermal growth factor receptor [K04361; EC 2.7.10.1]
- 125257816: LOW QUALITY PROTEIN: epidermal growth factor receptor-like [K04361; EC 2.7.10.1]
- grb2b (125250125): growth factor receptor-bound protein 2b [K04364]
- grb2a (125273837): growth factor receptor-bound protein 2a [K04364]
- braf (125246121): serine/threonine-protein kinase B-raf isoform X1 [K04365; EC 2.7.11.1]
- raf1b (125256524): RAF proto-oncogene serine/threonine-protein kinase isoform X1 [K04366; EC 2.7.11.1]
- raf1a (125259699): LOW QUALITY PROTEIN: raf-1 proto-oncogene, serine/threonine kinase a [K04366; EC 2.7.11.1]
- map2k1 (125253954): LOW QUALITY PROTEIN: dual specificity mitogen-activated protein kinase kinase 1 [K04368; EC 2.7.12.2]
- map2k2b (125250873): dual specificity mitogen-activated protein kinase kinase 2b [K04369; EC 2.7.12.2]
- map2k2a (125263787): dual specificity mitogen-activated protein kinase kinase 2a [K04369; EC 2.7.12.2]
- mapk1 (125267337): mitogen-activated protein kinase 1 isoform X1 [K04371; EC 2.7.11.24]
- mapk3 (125275450): mitogen-activated protein kinase 3 [K04371; EC 2.7.11.24]
- elk1 (125279522): ETS domain-containing protein Elk-1 isoform X1 [K04375]
- mycb (125251860): transcriptional regulator Myc-B [K04377]
- myca (125258151): transcriptional regulator Myc-A [K04377]
- pak1 (125254068): serine/threonine-protein kinase PAK 1 isoform X1 [K04409; EC 2.7.11.1]
- pak2a (125251357): serine/threonine-protein kinase PAK 2a [K04410; EC 2.7.11.1]
- pak2b (125263180): serine/threonine-protein kinase PAK 2b isoform X1 [K04410; EC 2.7.11.1]
- map2k4b (125255358): dual specificity mitogen-activated protein kinase kinase 4b isoform X1 [K04430; EC 2.7.12.2]
- map2k4a (125274581): dual specificity mitogen-activated protein kinase kinase 4a isoform X1 [K04430; EC 2.7.12.2]
- map2k7 (125272001): dual specificity mitogen-activated protein kinase kinase 7 isoform X1 [K04431; EC 2.7.12.2]
- crk (125248369): adapter molecule crk [K04438]
- crkl (125252400): crk-like protein [K04438]
- mapk9 (125252240): mitogen-activated protein kinase 9 isoform X1 [K04440; EC 2.7.11.24]
- mapk10 (125252441): mitogen-activated protein kinase 10 isoform X1 [K04440; EC 2.7.11.24]
- mapk8b (125255077): mitogen-activated protein kinase 8 isoform X1 [K04440; EC 2.7.11.24]
- mapk8a (125277047): mitogen-activated protein kinase 8 isoform X1 [K04440; EC 2.7.11.24]
- june (125266201): LOW QUALITY PROTEIN: junE proto-oncogene, AP-1 transcription factor subunit [K04448]
- jun (125279071): transcription factor AP-1 [K04448]
- akt2 (125253756): RAC-beta serine/threonine-protein kinase [K04456; EC 2.7.11.1]
- akt2l (125262568): v-akt murine thymoma viral oncogene homolog 2, like [K04456; EC 2.7.11.1]
- akt1 (125269260): RAC-alpha serine/threonine-protein kinase [K04456; EC 2.7.11.1]
- akt3b (125271808): RAC-gamma serine/threonine-protein kinase [K04456; EC 2.7.11.1]
- akt3a (125276757): RAC-gamma serine/threonine-protein kinase [K04456; EC 2.7.11.1]
- 125278141: RAC-alpha serine/threonine-protein kinase [K04456; EC 2.7.11.1]
- camk2a (125252343): calcium/calmodulin-dependent protein kinase type II subunit alpha isoform X1 [K04515; EC 2.7.11.17]
- camk2g1 (125255303): calcium/calmodulin-dependent protein kinase (CaM kinase) II gamma 1 isoform X1 [K04515; EC 2.7.11.17]
- camk2b2 (125262414): LOW QUALITY PROTEIN: calcium/calmodulin-dependent protein kinase type II subunit gamma [K04515; EC 2.7.11.17]
- camk2d1 (125265885): calcium/calmodulin-dependent protein kinase type II delta 1 chain isoform X1 [K04515; EC 2.7.11.17]
- camk2b1 (125266459): calcium/calmodulin-dependent protein kinase (CaM kinase) II beta 1 isoform X1 [K04515; EC 2.7.11.17]
- camk2d2 (125272496): calcium/calmodulin-dependent protein kinase type II delta 2 chain isoform X1 [K04515; EC 2.7.11.17]
- camk2g2 (125276818): calcium/calmodulin-dependent protein kinase type II subunit gamma isoform X1 [K04515; EC 2.7.11.17]
- rps6kb1b (125248497): ribosomal protein S6 kinase beta-1 [K04688; EC 2.7.11.1]
- rps6kb1a (125262736): ribosomal protein S6 kinase beta-1 isoform X1 [K04688; EC 2.7.11.1]
- cbl (125248189): E3 ubiquitin-protein ligase CBL isoform X1 [K04707; EC 2.3.2.27]
- 125248821: E3 ubiquitin-protein ligase CBL-like isoform X1 [K04707; EC 2.3.2.27]
- erbb2 (125255361): LOW QUALITY PROTEIN: receptor tyrosine-protein kinase erbB-2 [K05083; EC 2.7.10.1]
- erbb3b (125260816): receptor tyrosine-protein kinase erbB-3b isoform X1 [K05084; EC 2.7.10.1]
- erbb3a (125274177): LOW QUALITY PROTEIN: receptor tyrosine-protein kinase erbB-3a [K05084; EC 2.7.10.1]
- erbb4b (125270579): receptor tyrosine-protein kinase erbB-4 isoform X1 [K05085; EC 2.7.10.1]
- si:ch73-383l1.1 (125272833): receptor tyrosine-protein kinase erbB-4 [K05085; EC 2.7.10.1]
- erbb4a (125272835): receptor tyrosine-protein kinase erbB-4 isoform X1 [K05085; EC 2.7.10.1]
- nrg1 (125256224): neuregulin 1 [K05455]
- nrg2a (125252651): neuregulin 2 [K05456]
- nrg2b (125275646): neuregulin 2 [K05456]
- nrg3b (125255240): neuregulin 3 [K05457]
- 125276803: neuregulin 3 [K05457]
- 125246542: neuregulin 4 [K05458]
- src (125260602): LOW QUALITY PROTEIN: proto-oncogene tyrosine-protein kinase Src [K05704; EC 2.7.10.2]
- ptk2ab (125244231): focal adhesion kinase 1 isoform X1 [K05725; EC 2.7.10.2]
- ptk2aa (125275844): protein tyrosine kinase 2aa isoform X1 [K05725; EC 2.7.10.2]
- 125267742: serine/threonine-protein kinase PAK 3 isoform X1 [K05733; EC 2.7.11.1]
- pak4 (125248787): serine/threonine-protein kinase PAK 4 [K05734; EC 2.7.11.1]
- 125269271: serine/threonine-protein kinase PAK 6 [K05735; EC 2.7.11.1]
- pak6b (125278601): serine/threonine-protein kinase PAK 6b isoform X1 [K05735; EC 2.7.11.1]
- pak5 (125278653): serine/threonine-protein kinase PAK 5 isoform X1 [K05736; EC 2.7.11.1]
- plcg2 (125253968): LOW QUALITY PROTEIN: 1-phosphatidylinositol 4,5-bisphosphate phosphodiesterase gamma-2 [K05859; EC 3.1.4.11]
- shc1 (125244114): SHC-transforming protein 1 isoform X1 [K06279]
- abl1 (125267851): tyrosine-protein kinase ABL1 isoform X1 [K06619; EC 2.7.10.2]
- cdkn1ba (125244706): cyclin-dependent kinase inhibitor 1Ba [K06624]
- cdkn1bb (125247478): cyclin-dependent kinase inhibitor 1Bb [K06624]
- cdkn1d (125244770): cyclin-dependent kinase inhibitor 1D [K06625]
- cdkn1a (125263043): cyclin-dependent kinase inhibitor 1 isoform X1 [K06625]
- mtor (125280262): serine/threonine-protein kinase mTOR isoform X1 [K07203; EC 2.7.11.1]
- eif4ebp1 (125252124): eukaryotic translation initiation factor 4E-binding protein 1 [K07205]
- nck1a (125251071): NCK adaptor protein 1 [K07365]
- nck1b (125258367): NCK adaptor protein 1 [K07365]
- kras (125246538): GTPase KRas isoform X1 [K07827]
- zgc:55558 (125279450): GTPase KRas [K07827]
- nras (125279259): GTPase NRas [K07828]
- hbegfb (125252673): heparin-binding EGF-like growth factor [K08523]
- hbegfa (125259283): heparin-binding EGF-like growth factor [K08523]
- tgfa (125273800): protransforming growth factor alpha isoform X1 [K08774]
- araf (125266490): serine/threonine-protein kinase A-Raf [K08845; EC 2.7.11.1]
- abl2 (125279267): tyrosine-protein kinase ABL2 isoform X1 [K08887; EC 2.7.10.2]
- gab1 (125272069): GRB2-associated-binding protein 1 [K09593]
- btc (125253256): betacellulin [K09783]
- stat5b (125255293): LOW QUALITY PROTEIN: signal transducer and activator of transcription 5B [K11224]
- stat5a (125279545): signal transducer and activator of transcription 5A [K11224]
- shc2 (125263808): SHC-transforming protein 2 isoform X1 [K17447]
- shc3 (125252380): SHC-transforming protein 3 isoform X1 [K17448]
- prkcbb (125271228): protein kinase C beta type isoform X1 [K19662; EC 2.7.11.13]
- prkcba (125272719): protein kinase C, beta a isoform X1 [K19662; EC 2.7.11.13]
- prkcg (125242974): protein kinase C alpha type [K19663; EC 2.7.11.13]
- nck2a (125269999): NCK adaptor protein 2 [K19862]
- nck2b (125274277): NCK adaptor protein 2 [K19862]
- cblb (125261588): E3 ubiquitin-protein ligase CBL-B isoform X1 [K22517; EC 2.3.2.27]
